A KEGG organism pathway
Organism: Candidatus Nitrohelix vancouverensis (Prokaryotes > Bacteria > Nitrospinota > Nitrohelix)
Derived from the reference map by orthology, which does not show that the pathway is active here.
Only part of this genome's gene assignments is listed here.

## Reactions
  Acyl phosphate + sn-Glycerol 3-phosphate => 1-Acyl-sn-glycerol 3-phosphate. Acyl phosphate + sn-Glycerol 3-phosphate <=> 1-Acyl-sn-glycerol 3-phosphate + Orthophosphate (R12241, EC 2.3.1.275). Catalysed by acyl phosphate:glycerol-3-phosphate acyltransferase: plsY (G3M78_14090).
  Glycerol <=> D-Glyceraldehyde. Glycerol + NADP+ <=> D-Glyceraldehyde + NADPH + H+ (R01041, EC 1.1.1.2). Catalysed by alcohol dehydrogenase (NADP+): G3M78_05690.
  Acyl-[acyl-carrier protein] => Acyl phosphate. Acyl-[acyl-carrier protein] + Orthophosphate <=> Acyl phosphate + Acyl-carrier protein (R12240, EC 2.3.1.274). Catalysed by phosphate acyltransferase: plsX (G3M78_10845).

Name of this pathway: Glycerolipid metabolism - Candidatus Nitrohelix vancouverensis
KEGG pathway nva00561
Class: Metabolism > Lipid metabolism
